# RNA biosynthesis > RNA polymerase II-dependent transcription > transcription co-activation > MEDIATOR complex > other components > component MED25

Organism: Physcomitrium patens
Source: MapMan bin assignment (PLAZA 5.0)

Genes assigned to this bin (2):
- LOC112277166 (mediator of RNA polymerase II transcription subunit 25)
- Pp3c25_2430

Identifier: 15.3.4.4.5.1
Parent bin: RNA biosynthesis > RNA polymerase II-dependent transcription > transcription co-activation > MEDIATOR complex > other components
